Organism: Alteromonas aestuariivivens. Proteins placed by automatic annotation (unreviewed entries).

Sub-pathway: AMP from ADP
Step 1 of 1: adenylate kinase (EC 2.7.4.3). Genes: adk (DXV75_13420, A0A3D8M521)
  AMP + ATP = 2 ADP [RHEA:12973]

Sub-pathway: AMP from adenine
Step 1 of 1: adenine phosphoribosyltransferase (EC 2.4.2.7). Genes: apt (DXV75_13445, A0A3D8M548)
  AMP + diphosphate = 5-phospho-alpha-D-ribose 1-diphosphate + adenine [RHEA:16609]

Pathway: AMP biosynthesis via salvage pathway (purine metabolism) in Alteromonas aestuariivivens.
